# Cytoskeleton organisation > plastid movement > WEB1-PMI2 actin filament reorganisation complex

Organism: Coffea canephora
Source: MapMan bin assignment (PLAZA 5.0)

Cytoskeleton organisation > plastid movement > WEB1-PMI2 actin filament reorganisation complex > component WEB1 (1):
- Cc10_g04200

Cytoskeleton organisation > plastid movement > WEB1-PMI2 actin filament reorganisation complex > component PMI2 (1):
Cc07_g08530

Identifier: 20.5.7
Parent bin: Cytoskeleton organisation > plastid movement
Child terms with annotated genes: Cytoskeleton organisation > plastid movement > WEB1-PMI2 actin filament reorganisation complex > component WEB1 (1); Cytoskeleton organisation > plastid movement > WEB1-PMI2 actin filament reorganisation complex > component PMI2 (1)
